Organism: Secale cereale
Source: MapMan bin assignment (PLAZA 5.0)

Component TAF6 (1):
GWHGASIY000827

Component TAF9 (7):
GWHGASIY007360, GWHGASIY016903, GWHGASIY016904, GWHGASIY016905, GWHGASIY017103, GWHGASIY017107, GWHGASIY034619

Component TAF10 (2):
GWHGASIY026251, GWHGASIY013840

Component TAF12 (3):
GWHGASIY007725, GWHGASIY016638, GWHGASIY031548

MapMan bin: RNA biosynthesis > RNA polymerase II-dependent transcription > transcription co-activation > TAF module shared with SAGA/TFIId complexes
Identifier: 15.3.4.1
Parent bin: RNA biosynthesis > RNA polymerase II-dependent transcription > transcription co-activation
Child terms with annotated genes: RNA biosynthesis > RNA polymerase II-dependent transcription > transcription co-activation > TAF module shared with SAGA/TFIId complexes > component TAF6 (1); RNA biosynthesis > RNA polymerase II-dependent transcription > transcription co-activation > TAF module shared with SAGA/TFIId complexes > component TAF9 (7); RNA biosynthesis > RNA polymerase II-dependent transcription > transcription co-activation > TAF module shared with SAGA/TFIId complexes > component TAF10 (2); RNA biosynthesis > RNA polymerase II-dependent transcription > transcription co-activation > TAF module shared with SAGA/TFIId complexes > component TAF12 (3)
